Streptococcus dysgalactiae LADL_18-050
======================================

Carbohydrate-active enzymes of this genome, by CAZy family (locus or protein name [GenBank protein]).
Taxonomy ID: 1334
Lineage: cellular organisms; Bacteria; Bacillati; Bacillota; Bacilli; Lactobacillales; Streptococcaceae; Streptococcus; group; Streptococcus dysgalactiae
Glycoside Hydrolases (GH) in 31 proteins; GlycosylTransferases (GT) in 17 proteins; Polysaccharide Lyases (PL) in 2 proteins; Carbohydrate Esterases (CE) in 2 proteins; Carbohydrate-Binding Modules (CBM) in 10 proteins

GH1
  PKU18_08970 [XHE23884.1]
GH2
  PKU18_09025 [XHE23895.1]
  PKU18_03140 (UidA) [XHE24768.1]
GH13
  PKU18_09520 [XHE23985.1]
  PKU18_04810 [XHE25083.1]
  PKU18_05100 [XHE25170.1]
  PKU18_04805 [XHE25082.1]
  PKU18_06990 (TreC) [XHE23516.1]
  PKU18_10095 [XHE24094.1]
  PKU18_07870 [XHE23686.1]
GH23
  PKU18_01105 [XHE24393.1]
GH25
  PKU18_09885 [XHE24053.1]
GH32
  PKU18_08005 [XHE23713.1]
GH35
  PKU18_10225 [XHE24116.1]
GH38
  PKU18_08950 [XHE23880.1]
GH73
  PKU18_00710 [XHE24315.1]
  PKU18_10545 [XHE24177.1]
  PKU18_00705 [XHE24314.1]
  PKU18_10515 [XHE24171.1]
  PKU18_08205 [XHE23750.1]
GH77
  PKU18_02585 (MalQ) [XHE24667.1]
GH84
  PKU18_08965 [XHE23883.1]
GH88
  PKU18_10040 [XHE24083.1]
GH92
  PKU18_08985 [XHE23887.1]
GH125
  PKU18_08955 [XHE23881.1]
GHnc
  PKU18_06555 [XHE23433.1]
  PKU18_08040 [XHE23720.1]
GT2
  PKU18_00390 [XHE24252.1]
  PKU18_00405 [XHE24255.1]
  PKU18_09490 [XHE23979.1]
  PKU18_09960 [XHE24067.1]
  PKU18_00415 [XHE24257.1]
GT4
  PKU18_09525 [XHE23986.1]
  PKU18_00430 [XHE24260.1]
  PKU18_09530 [XHE23987.1]
  PKU18_00385 [XHE24251.1]
GT5
  PKU18_00145 (GlgA) [XHE24213.1]
GT28
  PKU18_03790 [XHE24893.1]
GT35
  PKU18_02580 (GlgP) [XHE24666.1]
GT51
  PKU18_05685 (Pbp1B) [XHE23318.1]
  PKU18_08675 (Pbp1A) [XHE23840.1]
  PKU18_07160 (Pbp2A) [XHE23549.1]
GT119
  PKU18_10605 [XHE24189.1]
  PKU18_09915 [XHE24059.1]
PL12
  PKU18_10020 [XHE24079.1]
CE4
  PKU18_03225 [XHE24784.1]
CE9
  PKU18_08505 (NagA) [XHE23807.1]
CBM34+GH13
  PKU18_02630 [XHE24675.1]
CBM41+CBM41+CBM48+GH13
  PKU18_05095 [XHE25130.1]
CBM41+CBM48+GH13
  PKU18_00125 (PulA) [XHE25142.1]
CBM48
  PKU18_10090 [XHE24093.1]
CBM48+GH13
  PKU18_00130 (GlgB) [XHE24210.1]
CBM50
  PKU18_09255 [XHE23940.1]
  PKU18_03400 [XHE24818.1]
CBM70+PL8
  PKU18_10075 [XHE24090.1]